Organism: Marchantia polymorpha
Source: MapMan bin assignment (MapMan store resource 538)

Genes assigned to this bin (1):
- mapoly0041s0080

MapMan bin: Solute transport > carrier-mediated transport > MFS superfamily > organic anion transporter (OATP)
Identifier: 24.2.2.12
Parent bin: Solute transport > carrier-mediated transport > MFS superfamily
